Tetrahydrofolate biosynthesis in Novosphingobium olei

Class: Cofactor biosynthesis. Proteins placed by automatic annotation (unreviewed entries).

Sub-pathway: 5,6,7,8-tetrahydrofolate from 7,8-dihydrofolate
Step 1 of 1: dihydrofolate reductase (EC 1.5.1.3). Genes: HHL27_12330 (A0A7Y0BPW7)
  (6S)-5,6,7,8-tetrahydrofolate + NADP(+) = 7,8-dihydrofolate + NADPH + H(+) [RHEA:15009]

Not placed at a step:
Other members. Genes: folK (HHL27_17460, A0A7Y0GAP4)
